A KEGG organism pathway
Organism: Mycolicibacter hiberniae (Prokaryotes > Bacteria > Actinomycetota > Mycolicibacter)
The steps and any description are KEGG's general ones. This genome's genes are matched to them by orthology.

Reaction sequence 1:
1) Acetyl-CoA <=> Acetyl phosphate. Acetyl-CoA + Orthophosphate <=> CoA + Acetyl phosphate (R00230, EC 2.3.1.8). Catalysed by phosphate acetyltransferase: pta (MHIB_24690).
2) Acetyl phosphate <=> Acetate. ATP + Acetate <=> ADP + Acetyl phosphate (R00315, EC 2.7.2.1). Catalysed by acetate kinase: ackA (MHIB_24680).

Further reactions:
L-Cysteate => Taurine. L-Cysteate <=> Taurine + CO2 (R01682, EC 4.1.1.15). Catalysed by glutamate decarboxylase: gadB (MHIB_26530).
L-Glutamate => 2-Oxoglutarate. L-Glutamate + NAD+ + H2O <=> 2-Oxoglutarate + Ammonia + NADH + H+ (R00243, EC 1.4.1.2). Catalysed by glutamate dehydrogenase: gdh (MHIB_08870).
3-Sulfino-L-alanine => Hypotaurine. 3-Sulfino-L-alanine <=> Hypotaurine + CO2 (R02466, EC 4.1.1.15). Catalysed by glutamate decarboxylase: gadB.

Compounds on the reference map, across all species:
Pyruvate; Acetyl-CoA; L-Glutamate; 2-Oxoglutarate; Acetate; L-Alanine; Acetaldehyde; Sulfite; L-Cysteine; Acetyl phosphate; Taurine; L-Cysteate; Hypotaurine; Sulfoacetaldehyde; 3-Sulfino-L-alanine; Cysteamine; Taurocyamine; N-Phosphotaurocyamine; Taurocholate; 2-Hydroxyethanesulfonate; 5-L-Glutamyl-taurine; Aminoacetaldehyde; Sulfoacetate; Sulfoacetyl-CoA

Name of this pathway: Taurine and hypotaurine metabolism - Mycolicibacter hiberniae
KEGG pathway mhib00430
Class: Metabolism > Metabolism of other amino acids

Modules complete in this genome:
Phosphate acetyltransferase-acetate kinase pathway, acetyl-CoA => acetate (M00579)

Related pathways:
Cysteine and methionine metabolism; Cyanoamino acid metabolism; Glutathione metabolism; Pyruvate metabolism; Sulfur metabolism
